DUMP biosynthesis in Drosophila hydei

Class: Pyrimidine metabolism. Proteins placed by automatic annotation (unreviewed entries).

Sub-pathway: dUMP from dCTP (dUTP route)
Step 2 of 2: dUTP diphosphatase (EC 3.6.1.23). Genes: LOC111596128 (A0A6J1LMF8)
  dUTP + H2O = dUMP + diphosphate + H(+) [RHEA:10248]
